L-alanine degradation via dehydrogenase pathway in Rhodococcus equi 103S

Class: Amino-acid degradation. Proteins placed by automatic annotation (unreviewed entries).

Sub-pathway: NH(3) and pyruvate from L-alanine
Step 1 of 1: alanine dehydrogenase (EC 1.4.1.1). Genes: REQ_31790 (A0A3S5Y9E3)
  L-alanine + NAD(+) + H2O = pyruvate + NH4(+) + NADH + H(+) [RHEA:18405]
